Organism: Ruegeria pomeroyi DSS-3, genome GCF_000011965.2 (Alphaproteobacteria); 11 of 11 orthologous groups of one pathway present.

- IlvA, Threonine deaminase (COG1171; EC 4.3.1.19): SPO_RS00100 (WP_011045792.1, 408 aa), SPO_RS05795 (WP_011046889.1, 335 aa), SPO_RS11135 (WP_011047918.1, 397 aa), SPO_RS16925 (WP_011049024.1, 306 aa), SPO_RS20565 (WP_011241926.1, 317 aa), SPO_RS22030 (WP_011242212.1, 324 aa)
  L-threonine = 2-oxobutanoate + NH4(+)
- IlvB, Acetolactate synthase large subunit (COG0028; EC 2.2.1.6): SPO_RS12100 (WP_011048099.1, 576 aa), SPO_RS13080 (WP_011048283.1, 583 aa), SPO_RS14630 (WP_011048583.1, 516 aa), SPO_RS14640 (WP_011048585.1, 539 aa), SPO_RS18040 (WP_044028790.1, 591 aa), SPO_RS20100 (WP_011241849.1, 533 aa), SPO_RS21380 (WP_011242086.1, 559 aa), SPO_RS21945 (WP_011242195.1, 563 aa)
  2 pyruvate + H(+) = (2S)-2-acetolactate + CO2
- IlvH, Acetolactate synthase small subunit (COG0440; EC 2.2.1.6): SPO_RS13085 (WP_011048284.1, 186 aa)
  2 pyruvate + H(+) = (2S)-2-acetolactate + CO2
- IlvC, Ketol-acid reductoisomerase (COG0059; EC 1.1.1.86): SPO_RS06970 (WP_011047104.1, 340 aa)
  (1) (2R)-2,3-dihydroxy-3-methylbutanoate + NADP(+) = (2S)-2-acetolactate + NADPH + H(+). (2) (2R,3R)-2,3-dihydroxy-3-methylpentanoate + NADP(+) = (S)-2-ethyl-2-hydroxy-3-oxobutanoate + NADPH + H(+)
- IlvD, Dihydroxyacid dehydratase (COG0129; EC 4.2.1.9): SPO_RS12245 (WP_011048119.1, 593 aa), SPO_RS15370 (WP_044028638.1, 603 aa), SPO_RS16780 (WP_011048997.1, 610 aa), SPO_RS21520 (WP_011242109.1, 598 aa)
  (2R)-2,3-dihydroxy-3-methylbutanoate = 3-methyl-2-oxobutanoate + H2O
- LeuA, Isopropylmalate synthase (COG0119; EC 2.3.3.13): SPO_RS02135 (WP_011046183.1, 524 aa), SPO_RS10800 (WP_011047854.1, 544 aa), SPO_RS14160 (WP_011048487.1, 284 aa)
  3-methyl-2-oxobutanoate + acetyl-CoA + H2O = (2S)-2-isopropylmalate + CoA + H(+)
- LeuC, 3-isopropylmalate dehydratase large subunit (COG0065; EC 4.2.1.33): SPO_RS01100 (WP_011045984.1, 468 aa)
  (2R,3S)-3-isopropylmalate = (2S)-2-isopropylmalate
- LeuD, 3-isopropylmalate dehydratase small subunit (COG0066; EC 4.2.1.33): SPO_RS01095 (WP_011045983.1, 201 aa), SPO_RS07525 (WP_011047214.1, 203 aa)
  (2R,3S)-3-isopropylmalate = (2S)-2-isopropylmalate
- IlvE, Branched-chain amino acid aminotransferase (COG0115; EC 2.6.1.42): SPO_RS01290 (WP_011046015.1, 288 aa), SPO_RS01965 (WP_011046149.1, 287 aa), SPO_RS04660 (WP_011046674.1, 215 aa), SPO_RS18260 (WP_011049284.1, 286 aa), SPO_RS21295 (WP_011242070.1, 319 aa)
  L-leucine + 2-oxoglutarate = 4-methyl-2-oxopentanoate + L-glutamate
- AspB, Alanine aminotransferase (COG0436; EC 2.6.1.2): SPO_RS02945 (WP_011046340.1, 387 aa), SPO_RS06440 (WP_011047005.1, 400 aa), SPO_RS10810 (WP_011047856.1, 395 aa), SPO_RS10870 (WP_011047867.1, 391 aa), SPO_RS13135 (WP_044029277.1, 381 aa), SPO_RS17300 (WP_011049100.1, 393 aa), SPO_RS20105 (WP_011241850.1, 395 aa)
  L-alanine + 2-oxoglutarate = pyruvate + L-glutamate
- TyrB, Aromatic amino acid transferase (COG1448; EC 2.6.1.57): SPO_RS18880 (WP_011049398.1, 394 aa)
  an aromatic L-alpha-amino acid + 2-oxoglutarate = an aromatic oxo-acid + L-glutamate

Pathway or system: Isoleucine, leucine, valine biosynthesis.
